Organism: Treponema bryantii. Proteins placed by automatic annotation (unreviewed entries).

Sub-pathway: 5,6,7,8-tetrahydrofolate from 7,8-dihydrofolate
Step 1 of 1: dihydrofolate reductase (EC 1.5.1.3). Genes: SAMN04487977_104217 (A0A1H9FYZ1), SAMN04487775_10960 (A0A1I3MI28)
  (6S)-5,6,7,8-tetrahydrofolate + NADP(+) = 7,8-dihydrofolate + NADPH + H(+) [RHEA:15009]

Not placed at a step:
Other members. Genes: SAMN04487977_10180 (A0A1H8ZSU8), SAMN04487775_108110 (A0A1I3M850)

Pathway: tetrahydrofolate biosynthesis (cofactor biosynthesis) in Treponema bryantii.
